Pathway: Glycerophospholipid metabolism - Enterobacter quasiroggenkampii
KEGG pathway equ00564
Organism: Enterobacter quasiroggenkampii (Prokaryotes > Bacteria > Enterobacteria > Enterobacter)
Projected from a reference pathway through KEGG orthologs, so not all of it need apply to this organism.
Class: Metabolism > Lipid metabolism

[Phosphatidylethanolamine (PE) biosynthesis, PA => PS => PE (module M00093, complete in this genome)]
1. Phosphatidate => CDP-diacylglycerol. CTP + Phosphatidate <=> Diphosphate + CDP-diacylglycerol (R01799, EC 2.7.7.41). Catalysed by phosphatidate cytidylyltransferase: cdsA (OM418_03975), OM418_15645.
2. CDP-diacylglycerol => Phosphatidylserine. CDP-diacylglycerol + L-Serine <=> CMP + Phosphatidylserine (R01800, EC 2.7.8.8). Catalysed by CDP-diacylglycerol---serine O-phosphatidyltransferase: pssA (OM418_16675).
3. Phosphatidylserine => Phosphatidylethanolamine. Phosphatidylserine <=> Phosphatidylethanolamine + CO2 (R02055, EC 4.1.1.65). Catalysed by phosphatidylserine decarboxylase: asd (OM418_01970).

[Further reactions]
  1,2-Diacyl-sn-glycerol => Phosphatidate. ATP + 1,2-Diacyl-sn-glycerol <=> ADP + Phosphatidate (R02240, EC 2.7.1.107). Catalysed by diacylglycerol kinase (ATP): OM418_01450.
  Phosphatidylcholine => 1-Acyl-sn-glycero-3-phosphocholine. Phosphatidylcholine + H2O <=> 1-Acyl-sn-glycero-3-phosphocholine + Fatty acid (R01315, EC 3.1.1.4). Catalysed by phospholipase A1/A2: pldA (OM418_21310).
  Phosphatidylcholine => 2-Acyl-sn-glycero-3-phosphocholine. Phosphatidylcholine + H2O <=> 2-Acyl-sn-glycero-3-phosphocholine + Fatty acid (R01316, EC 3.1.1.32). Catalysed by phospholipase A1/A2: pldA.
  sn-Glycero-3-phosphocholine => sn-Glycerol 3-phosphate + Choline. sn-Glycero-3-phosphocholine + H2O <=> Choline + sn-Glycerol 3-phosphate (R01030, EC 3.1.4.46). Catalysed by glycerophosphoryl diester phosphodiesterase: ugpQ (OM418_01400), glpQ (OM418_15190).
  sn-Glycerol 3-phosphate <=> Glycerone phosphate. sn-Glycerol 3-phosphate + NAD+ <=> Glycerone phosphate + NADH + H+ (R00842, EC 1.1.1.94). Catalysed by glycerol-3-phosphate dehydrogenase (NAD(P)+): gpsA (OM418_00600).
  1-Acyl-sn-glycerol 3-phosphate => Phosphatidate. Phosphatidate + CoA <=> 1-Acyl-sn-glycerol 3-phosphate + Acyl-CoA (R02241, EC 2.3.1.51). Catalysed by 1-acyl-sn-glycerol-3-phosphate acyltransferase: plsC (OM418_18735).
  sn-Glycerol 3-phosphate <=> Glycerone phosphate. sn-Glycerol 3-phosphate + NADP+ <=> Glycerone phosphate + NADPH + H+ (R00844, EC 1.1.1.94). Catalysed by glycerol-3-phosphate dehydrogenase (NAD(P)+): gpsA.
  sn-Glycerol 3-phosphate <=> Glycerone phosphate. sn-Glycerol 3-phosphate + FAD <=> Glycerone phosphate + FADH2 (R00848, EC 1.1.5.3). Catalysed by glycerol-3-phosphate dehydrogenase: glpA (OM418_15200), glpD (OM418_20790); glycerol-3-phosphate dehydrogenase subunit B: glpB (OM418_15205); glycerol-3-phosphate dehydrogenase subunit C: glpC (OM418_15210).
  sn-Glycerol 3-phosphate => 1-Acyl-sn-glycerol 3-phosphate. sn-Glycerol 3-phosphate + Acyl-CoA <=> 1-Acyl-sn-glycerol 3-phosphate + CoA (R00851, EC 2.3.1.15). Catalysed by glycerol-3-phosphate O-acyltransferase: plsB (OM418_01445).
  sn-Glycerol 3-phosphate => 1-Acyl-sn-glycerol 3-phosphate. Acyl phosphate + sn-Glycerol 3-phosphate <=> 1-Acyl-sn-glycerol 3-phosphate + Orthophosphate (R12241, EC 2.3.1.275). Catalysed by acyl phosphate:glycerol-3-phosphate acyltransferase: plsY (OM418_18915).
  Phosphatidylserine => 2-Acyl-sn-glycero-3-phosphoserine. Phosphatidylserine + H2O <=> 2-Acyl-sn-glycero-3-phosphoserine + Fatty acid (R04034, EC 3.1.1.32). Catalysed by phospholipase A1/A2: pldA.
  Phosphatidylethanolamine => 1-Acyl-sn-glycero-3-phosphoethanolamine. Phosphatidylethanolamine + H2O <=> 1-Acyl-sn-glycero-3-phosphoethanolamine + Fatty acid (R02053, EC 3.1.1.4). Catalysed by phospholipase A1/A2: pldA.
  sn-Glycero-3-phosphoethanolamine => Ethanolamine + sn-Glycerol 3-phosphate. sn-Glycero-3-phosphoethanolamine + H2O <=> Ethanolamine + sn-Glycerol 3-phosphate (R01470, EC 3.1.4.46). Catalysed by glycerophosphoryl diester phosphodiesterase: ugpQ, glpQ.
  Phosphatidylethanolamine => 2-Acyl-sn-glycero-3-phosphoethanolamine. Phosphatidylethanolamine + H2O <=> 2-Acyl-sn-glycero-3-phosphoethanolamine + Fatty acid (R02054, EC 3.1.1.32). Catalysed by phospholipase A1/A2: pldA.
  2-Acyl-sn-glycero-3-phosphoethanolamine => Phosphatidylethanolamine. Acyl-[acyl-carrier protein] + 2-Acyl-sn-glycero-3-phosphoethanolamine <=> Acyl-carrier protein + Phosphatidylethanolamine (R04864, EC 2.3.1.40). Catalysed by acyl-[acyl-carrier-protein]-phospholipid O-acyltransferase / long-chain-fatty-acid--[acyl-carrier-protein] ligase: aas (OM418_17805).
  CDP-diacylglycerol => Phosphatidate. CDP-diacylglycerol + H2O <=> CMP + Phosphatidate (R01797, EC 3.6.1.26). Catalysed by CDP-diacylglycerol pyrophosphatase: OM418_21790.
  CDP-diacylglycerol => Phosphatidylglycerophosphate. CDP-diacylglycerol + sn-Glycerol 3-phosphate <=> CMP + Phosphatidylglycerophosphate (R01801, EC 2.7.8.5). Catalysed by CDP-diacylglycerol---glycerol-3-phosphate 3-phosphatidyltransferase: pgsA (OM418_13695).
  Phosphatidylglycerophosphate => Phosphatidylglycerol. Phosphatidylglycerophosphate + H2O <=> Phosphatidylglycerol + Orthophosphate (R02029, EC 3.1.3.27). Catalysed by phosphatidylglycerophosphatase B: pgpB (OM418_12255); phosphatidylglycerophosphatase C: yfhb (OM418_16540).
  Phosphatidylglycerol => Cardiolipin. 2 Phosphatidylglycerol <=> Cardiolipin + Glycerol (R07390, EC 2.7.8.-). Catalysed by cardiolipin synthase A/B: clsB (OM418_06475), cls (OM418_12485).

[Other genes on the map]
  pldB (OM418_21290): lysophospholipase L2 [K01048; EC 3.1.1.5]

[Compounds on the reference map, across all species]
Acyl-CoA; L-Serine; Acetaldehyde; sn-Glycerol 3-phosphate; Glycerone phosphate; Choline; Phosphatidylcholine; Ethanolamine; CDP-diacylglycerol; CDP-choline; Phosphatidylglycerol; Ethanolamine phosphate; Phosphatidylethanolamine; Phosphatidate; CDP-glycerol; CDP-ethanolamine; Choline phosphate; sn-Glycerol 1-phosphate; 1,2-Diacyl-sn-glycerol; sn-Glycero-3-phosphocholine; 1-Acyl-sn-glycerol 3-phosphate; 1-Phosphatidyl-D-myo-inositol; N-Methylethanolamine phosphate; sn-Glycero-3-phosphoethanolamine; Phosphatidyl-N-methylethanolamine; Acetylcholine; Phosphatidylserine; Acylglycerone phosphate; 1-Acylglycerophosphoinositol; L-Serine-phosphoethanolamine; Phosphatidylglycerophosphate; 2-Acyl-sn-glycerol 3-phosphate; 1-Acyl-sn-glycero-3-phosphocholine; 2-Acyl-sn-glycero-3-phosphocholine; Phosphatidyl-N-dimethylethanolamine; 1-Acyl-sn-glycero-3-phosphoethanolamine; 3-(O-Geranylgeranyl)-sn-glycerol 1-phosphate; 2,3-Bis-(O-geranylgeranyl)-sn-glycerol 1-phosphate; 2-Acyl-sn-glycero-3-phosphoethanolamine; 2-Acyl-sn-glycero-3-phosphoserine; Aminoacyl-phosphatidylglycerol; Cardiolipin; Triethanolamine; Diethanolamine; Phosphodimethylethanolamine; CDP-2,3-bis-(O-geranylgeranyl)-sn-glycerol; 1-Acyl-sn-glycero-3-phosphoserine; 1-Acyl-sn-glycero-3-phosphoglycerol; Monolysocardiolipin; Diacylglycerylhomoserine; Diacylglyceryl-N,N,N-trimethylhomoserine; 2,3-Bis-(O-geranylgeranyl)-sn-glycero-1-phospho-L-serine; 2,3-Bis-(O-phytanyl)-sn-glycerol 1-phosphate; Heptaprenylglyceryl phosphate; Heptaprenylglycerol; Diacetylheptaprenylglycerol

[Modules complete in this genome]
  Phosphatidylethanolamine (PE) biosynthesis, PA => PS => PE (M00093)

[Related pathways]
  Glycolysis / Gluconeogenesis; Glycine, serine and threonine metabolism; Glycerolipid metabolism; Inositol phosphate metabolism; Ether lipid metabolism; Pyruvate metabolism
